TGF-beta receptor signaling in EMT (epithelial to mesenchymal transition)

Organism: Xenopus tropicalis
Source: Reactome R-XTR-2173791; GO: transforming growth factor beta receptor signaling pathway (GO:0007179)

Inferred computationally, by protein orthology, from the curated human pathway; names of forms and residue numbers follow that pathway's proteins.

PMID: 14657501, 15761148

Parent pathway: Signaling by TGF-beta Receptor Complex

Steps in order:

Step 1: SMURF1 binds phosphorylated PARD6A
Equation: Tight Junction Complex:TGFB1:TGFBR2:p-TGFBR1:p-PARD6A:RHOA [cell junction] + SMURF1 [cytosol] -> Tight Junction Complex:TGFB1:TGFBR2:p-TGFBR1:p-PARD6A:RHOA:SMURF1 [plasma membrane]
Where:
  Tight Junction Complex:TGFB1:TGFBR2:p-TGFBR1:p-PARD6A:RHOA = complex of Tight Junction Complex:p-PARD6A:RHOA, TGFB1:TGFBR2:p-TGFBR1
  Tight Junction Complex:p-PARD6A:RHOA = complex of F11R, Ghost homologue of ARHGEF18, PARD3:p-PARD6A:PRKCZ, RHOA, CGN
  PARD3:p-PARD6A:PRKCZ = complex of PARD3, Ghost homologue of PRKCZ, Ghost homologue of p-S345-PARD6A
  TGFB1:TGFBR2:p-TGFBR1 = complex of p-TGFBR1, TGFBR2 homodimer, Dimeric TGFB1
  p-TGFBR1 = complex of 2 p-4S,T185,T186-TGFBR1 (tgfbr1)
  p-4S,T185,T186-TGFBR1 (tgfbr1): with O-phospho-L-serine at 165, O-phospho-L-threonine at 185, O-phospho-L-threonine at 186, O-phospho-L-serine at 187, O-phospho-L-serine at 189, O-phospho-L-serine at 191
  TGFBR2 homodimer = complex of 2 TGFBR2
  Dimeric TGFB1 = complex of 2 TGFB1
  Tight Junction Complex:TGFB1:TGFBR2:p-TGFBR1:p-PARD6A:RHOA:SMURF1 = complex of Tight Junction Complex:TGFB1:TGFBR2:p-TGFBR1:p-PARD6A:RHOA, SMURF1
PMID: 15761148
Followed by: step 2

Step 2: SMURF1 ubiquitinates RHOA
Equation: Tight Junction Complex:TGFB1:TGFBR2:p-TGFBR1:p-PARD6A:RHOA:SMURF1 [plasma membrane] + ubiquitin [cytosol] -> Tight Junction Complex:TGFB1:TGFBR2:p-TGFBR1:p-PARD6A:Ub-RHOA:SMURF1 [cell junction]
Where:
  ubiquitin = any of rps27a(1-76), ubc, uba52
  Tight Junction Complex:TGFB1:TGFBR2:p-TGFBR1:p-PARD6A:Ub-RHOA:SMURF1 = complex of Tight Junction Complex:TGFB1:TGFBR2:p-TGFBR1:p-PARD6A:RHOA:SMURF1, ubiquitin
PMID: 15761148, 14657501
Followed by: step 3

Step 3: Disassembly of tight junctions
Inputs: Tight Junction Complex:TGFB1:TGFBR2:p-TGFBR1:p-PARD6A:Ub-RHOA:SMURF1
Takes place in: cell junction
PMID: 15761148

Participating genes (11): cgn, f11r, pard3, rhoa, rps27a, smurf1, tgfb1, tgfbr1, tgfbr2, uba52, ubc